Carotenoid biosynthesis - Sphingobium cloacae
KEGG pathway sclo00906
Organism: Sphingobium cloacae (Prokaryotes > Bacteria > Alphaproteobacteria > Sphingobium)
Derived from the reference map by orthology, which does not show that the pathway is active here.
Only part of this genome's gene assignments is listed here.
Class: Metabolism > Metabolism of terpenoids and polyketides

Reactions:
15-cis-Phytoene => all-trans-Phytofluene. 15-cis-Phytoene + Acceptor <=> all-trans-Phytofluene + Reduced acceptor (R09692, EC 1.3.99.28, 1.3.99.29, 1.3.99.31). Catalysed by phytoene desaturase: SCLO_1020180.
all-trans-Phytofluene => all-trans-zeta-Carotene. all-trans-Phytofluene + Acceptor <=> all-trans-zeta-Carotene + Reduced acceptor (R04787, EC 1.3.99.28, 1.3.99.29, 1.3.99.31). Catalysed by phytoene desaturase: SCLO_1020180.
all-trans-zeta-Carotene => all-trans-Neurosporene. all-trans-zeta-Carotene + Reduced acceptor + Oxygen <=> all-trans-Neurosporene + 2 H2O + Acceptor (R04798, EC 1.3.99.26, 1.3.99.28, 1.3.99.31). Catalysed by phytoene desaturase: SCLO_1020180.
all-trans-Neurosporene => Lycopene. all-trans-Neurosporene + Reduced acceptor + Oxygen <=> Lycopene + Acceptor + 2 H2O (R04800, EC 1.3.99.26, 1.3.99.31). Catalysed by phytoene desaturase: SCLO_1020180.
